Organism: Cucumis sativus
Source: MapMan bin assignment (MapMan store resource 536)

Genes assigned to this bin (1):
- csav3_1g037300

MapMan bin: Amino acid metabolism > amino acid degradation > branched-chain amino acids > valine > 3-hydroxyisobutyrate dehydrogenase (HDH)
Identifier: 4.6.7.6.1
Parent bin: Amino acid metabolism > amino acid degradation > branched-chain amino acids > valine
